Organism: Parvularcula mediterranea. Proteins placed by automatic annotation (unreviewed entries).

Sub-pathway: 5-aminolevulinate from glycine
Step 1 of 1: 5-aminolevulinate synthase (EC 2.3.1.37). Genes: hemA (HK107_12685, A0A7Y3W5W6)
  succinyl-CoA + glycine + H(+) = 5-aminolevulinate + CO2 + CoA [RHEA:12921]

Sub-pathway: coproporphyrinogen-III from 5-aminolevulinate
Step 1 of 4: porphobilinogen synthase (EC 4.2.1.24). Genes: hemB (HK107_12695, A0A7Y3W6B8)
  2 5-aminolevulinate = porphobilinogen + 2 H2O + H(+) [RHEA:24064]
Step 2 of 4: hydroxymethylbilane synthase (EC 2.5.1.61). Genes: hemC (HK107_07175, A0A7Y3W5B7)
  4 porphobilinogen + H2O = hydroxymethylbilane + 4 NH4(+) [RHEA:13185]
Step 4 of 4: uroporphyrinogen decarboxylase (EC 4.1.1.37). Genes: hemE (HK107_05310, A0A7Y3RKJ5)
  uroporphyrinogen III + 4 H(+) = coproporphyrinogen III + 4 CO2 [RHEA:19865]

Sub-pathway: protoporphyrin-IX from protoporphyrinogen-IX
Step 1 of 1. Genes: HK107_05305 (A0A7Y3RLD8)
  protoporphyrinogen IX + 3 A = protoporphyrin IX + 3 AH2 [RHEA:62000]

Pathway: protoporphyrin-IX biosynthesis (porphyrin-containing compound metabolism) in Parvularcula mediterranea.
